Organism: Extibacter muris. Proteins placed by automatic annotation (unreviewed entries).

Sub-pathway: formate from pyruvate
Step 1 of 1: formate C-acetyltransferase (EC 2.3.1.54). Genes: pflB (E1963_07610, A0A4R4FHD7), pflB (E1963_01265, A0A4R4FI86)
  formate + acetyl-CoA = pyruvate + CoA [RHEA:11844]

Pathway: pyruvate fermentation (fermentation) in Extibacter muris.
